One subsystem of ecHumanGEM (ecModels, model), a genome-scale metabolic model of Homo sapiens: 1488 reactions and 71 genes (part 6 of 7).

1095. (reversible) (No17)
   2.8935e-08 prot_Q9Y2Q3 [cytosol] + pmet_HMR_2108_REV [endoplasmic reticulum] => 17beta-estradiol-2,3-quinone [endoplasmic reticulum] + GSH [endoplasmic reticulum]
   Genes: GSTK1

1096. (reversible) (No18)
   2.8935e-08 prot_P28161 [cytosol] + pmet_HMR_2108_REV [endoplasmic reticulum] => 17beta-estradiol-2,3-quinone [endoplasmic reticulum] + GSH [endoplasmic reticulum]
   Genes: GSTM2

1097. (reversible) (No19)
   2.8935e-08 prot_P08263 [cytosol] + pmet_HMR_2108_REV [endoplasmic reticulum] => 17beta-estradiol-2,3-quinone [endoplasmic reticulum] + GSH [endoplasmic reticulum]
   Genes: GSTA1

1098. (reversible) (No20)
   2.8935e-08 prot_P09210 [cytosol] + pmet_HMR_2108_REV [endoplasmic reticulum] => 17beta-estradiol-2,3-quinone [endoplasmic reticulum] + GSH [endoplasmic reticulum]
   Genes: GSTA2

1099. (No2)
   2.0276e-07 prot_Q9H4Y5 [cytosol] + pmet_HMR_2108 [endoplasmic reticulum] => 2-hydroxy-17beta-estradiol-4-S-glutathione [endoplasmic reticulum]
   Genes: GSTO2

1100. (No3)
   2.0276e-07 prot_P09211 [cytosol] + pmet_HMR_2108 [endoplasmic reticulum] => 2-hydroxy-17beta-estradiol-4-S-glutathione [endoplasmic reticulum]
   Genes: GSTP1

1101. (No4)
   2.0276e-07 prot_Q99735 [cytosol] + pmet_HMR_2108 [endoplasmic reticulum] => 2-hydroxy-17beta-estradiol-4-S-glutathione [endoplasmic reticulum]
   Genes: MGST2

1102. (No5)
   2.0276e-07 prot_O43708 [cytosol] + pmet_HMR_2108 [endoplasmic reticulum] => 2-hydroxy-17beta-estradiol-4-S-glutathione [endoplasmic reticulum]
   Genes: GSTZ1

1103. (No6)
   2.0276e-07 prot_P0CG30 [cytosol] + pmet_HMR_2108 [endoplasmic reticulum] => 2-hydroxy-17beta-estradiol-4-S-glutathione [endoplasmic reticulum]
   Genes: GSTT2B

1104. (No7)
   2.0276e-07 prot_P09488 [cytosol] + pmet_HMR_2108 [endoplasmic reticulum] => 2-hydroxy-17beta-estradiol-4-S-glutathione [endoplasmic reticulum]
   Genes: GSTM1

1105. (No8)
   2.0276e-07 prot_P46439 [cytosol] + pmet_HMR_2108 [endoplasmic reticulum] => 2-hydroxy-17beta-estradiol-4-S-glutathione [endoplasmic reticulum]
   Genes: GSTM5

1106. (No9)
   2.0276e-07 prot_P21266 [cytosol] + pmet_HMR_2108 [endoplasmic reticulum] => 2-hydroxy-17beta-estradiol-4-S-glutathione [endoplasmic reticulum]
   Genes: GSTM3

1107. (No10)
   2.0276e-07 prot_O14880 [cytosol] + pmet_HMR_2108 [endoplasmic reticulum] => 2-hydroxy-17beta-estradiol-4-S-glutathione [endoplasmic reticulum]
   Genes: MGST3

1108. (No11)
   2.0276e-07 prot_P78417 [cytosol] + pmet_HMR_2108 [endoplasmic reticulum] => 2-hydroxy-17beta-estradiol-4-S-glutathione [endoplasmic reticulum]
   Genes: GSTO1

1109. (No12)
   2.0276e-07 prot_O60760 [cytosol] + pmet_HMR_2108 [endoplasmic reticulum] => 2-hydroxy-17beta-estradiol-4-S-glutathione [endoplasmic reticulum]
   Genes: HPGDS

1110. (No13)
   2.0276e-07 prot_Q03013 [cytosol] + pmet_HMR_2108 [endoplasmic reticulum] => 2-hydroxy-17beta-estradiol-4-S-glutathione [endoplasmic reticulum]
   Genes: GSTM4

1111. (No14)
   2.0276e-07 prot_O15217 [cytosol] + pmet_HMR_2108 [endoplasmic reticulum] => 2-hydroxy-17beta-estradiol-4-S-glutathione [endoplasmic reticulum]
   Genes: GSTA4

1112. (No15)
   2.0276e-07 prot_Q16772 [cytosol] + pmet_HMR_2108 [endoplasmic reticulum] => 2-hydroxy-17beta-estradiol-4-S-glutathione [endoplasmic reticulum]
   Genes: GSTA3

1113. (No16)
   2.0276e-07 prot_Q7RTV2 [cytosol] + pmet_HMR_2108 [endoplasmic reticulum] => 2-hydroxy-17beta-estradiol-4-S-glutathione [endoplasmic reticulum]
   Genes: GSTA5

1114. (No17)
   2.0276e-07 prot_Q9Y2Q3 [cytosol] + pmet_HMR_2108 [endoplasmic reticulum] => 2-hydroxy-17beta-estradiol-4-S-glutathione [endoplasmic reticulum]
   Genes: GSTK1

1115. (No18)
   2.0276e-07 prot_P28161 [cytosol] + pmet_HMR_2108 [endoplasmic reticulum] => 2-hydroxy-17beta-estradiol-4-S-glutathione [endoplasmic reticulum]
   Genes: GSTM2

1116. (No19)
   2.0276e-07 prot_P08263 [cytosol] + pmet_HMR_2108 [endoplasmic reticulum] => 2-hydroxy-17beta-estradiol-4-S-glutathione [endoplasmic reticulum]
   Genes: GSTA1

1117. (No20)
   2.0276e-07 prot_P09210 [cytosol] + pmet_HMR_2108 [endoplasmic reticulum] => 2-hydroxy-17beta-estradiol-4-S-glutathione [endoplasmic reticulum]
   Genes: GSTA2

1118. (reversible) (No2)
   2.8935e-08 prot_Q9H4Y5 [cytosol] + pmet_HMR_2097_REV [endoplasmic reticulum] => 17beta-estradiol-3,4-quinone [endoplasmic reticulum] + GSH [endoplasmic reticulum]
   Genes: GSTO2

1119. (reversible) (No3)
   2.8935e-08 prot_P09211 [cytosol] + pmet_HMR_2097_REV [endoplasmic reticulum] => 17beta-estradiol-3,4-quinone [endoplasmic reticulum] + GSH [endoplasmic reticulum]
   Genes: GSTP1

1120. (reversible) (No4)
   2.8935e-08 prot_Q99735 [cytosol] + pmet_HMR_2097_REV [endoplasmic reticulum] => 17beta-estradiol-3,4-quinone [endoplasmic reticulum] + GSH [endoplasmic reticulum]
   Genes: MGST2

1121. (reversible) (No5)
   2.8935e-08 prot_O43708 [cytosol] + pmet_HMR_2097_REV [endoplasmic reticulum] => 17beta-estradiol-3,4-quinone [endoplasmic reticulum] + GSH [endoplasmic reticulum]
   Genes: GSTZ1

1122. (reversible) (No6)
   2.8935e-08 prot_P0CG30 [cytosol] + pmet_HMR_2097_REV [endoplasmic reticulum] => 17beta-estradiol-3,4-quinone [endoplasmic reticulum] + GSH [endoplasmic reticulum]
   Genes: GSTT2B

1123. (reversible) (No7)
   2.8935e-08 prot_P09488 [cytosol] + pmet_HMR_2097_REV [endoplasmic reticulum] => 17beta-estradiol-3,4-quinone [endoplasmic reticulum] + GSH [endoplasmic reticulum]
   Genes: GSTM1

1124. (reversible) (No8)
   2.8935e-08 prot_P46439 [cytosol] + pmet_HMR_2097_REV [endoplasmic reticulum] => 17beta-estradiol-3,4-quinone [endoplasmic reticulum] + GSH [endoplasmic reticulum]
   Genes: GSTM5

1125. (reversible) (No9)
   2.8935e-08 prot_P21266 [cytosol] + pmet_HMR_2097_REV [endoplasmic reticulum] => 17beta-estradiol-3,4-quinone [endoplasmic reticulum] + GSH [endoplasmic reticulum]
   Genes: GSTM3

1126. (reversible) (No10)
   2.8935e-08 prot_O14880 [cytosol] + pmet_HMR_2097_REV [endoplasmic reticulum] => 17beta-estradiol-3,4-quinone [endoplasmic reticulum] + GSH [endoplasmic reticulum]
   Genes: MGST3

1127. (reversible) (No11)
   2.8935e-08 prot_P78417 [cytosol] + pmet_HMR_2097_REV [endoplasmic reticulum] => 17beta-estradiol-3,4-quinone [endoplasmic reticulum] + GSH [endoplasmic reticulum]
   Genes: GSTO1

1128. (reversible) (No12)
   2.8935e-08 prot_O60760 [cytosol] + pmet_HMR_2097_REV [endoplasmic reticulum] => 17beta-estradiol-3,4-quinone [endoplasmic reticulum] + GSH [endoplasmic reticulum]
   Genes: HPGDS

1129. (reversible) (No13)
   2.8935e-08 prot_Q03013 [cytosol] + pmet_HMR_2097_REV [endoplasmic reticulum] => 17beta-estradiol-3,4-quinone [endoplasmic reticulum] + GSH [endoplasmic reticulum]
   Genes: GSTM4

1130. (reversible) (No14)
   2.8935e-08 prot_O15217 [cytosol] + pmet_HMR_2097_REV [endoplasmic reticulum] => 17beta-estradiol-3,4-quinone [endoplasmic reticulum] + GSH [endoplasmic reticulum]
   Genes: GSTA4

1131. (reversible) (No15)
   2.8935e-08 prot_Q16772 [cytosol] + pmet_HMR_2097_REV [endoplasmic reticulum] => 17beta-estradiol-3,4-quinone [endoplasmic reticulum] + GSH [endoplasmic reticulum]
   Genes: GSTA3

1132. (reversible) (No16)
   2.8935e-08 prot_Q7RTV2 [cytosol] + pmet_HMR_2097_REV [endoplasmic reticulum] => 17beta-estradiol-3,4-quinone [endoplasmic reticulum] + GSH [endoplasmic reticulum]
   Genes: GSTA5

1133. (reversible) (No17)
   2.8935e-08 prot_Q9Y2Q3 [cytosol] + pmet_HMR_2097_REV [endoplasmic reticulum] => 17beta-estradiol-3,4-quinone [endoplasmic reticulum] + GSH [endoplasmic reticulum]
   Genes: GSTK1

1134. (reversible) (No18)
   2.8935e-08 prot_P28161 [cytosol] + pmet_HMR_2097_REV [endoplasmic reticulum] => 17beta-estradiol-3,4-quinone [endoplasmic reticulum] + GSH [endoplasmic reticulum]
   Genes: GSTM2

1135. (reversible) (No19)
   2.8935e-08 prot_P08263 [cytosol] + pmet_HMR_2097_REV [endoplasmic reticulum] => 17beta-estradiol-3,4-quinone [endoplasmic reticulum] + GSH [endoplasmic reticulum]
   Genes: GSTA1

1136. (reversible) (No20)
   2.8935e-08 prot_P09210 [cytosol] + pmet_HMR_2097_REV [endoplasmic reticulum] => 17beta-estradiol-3,4-quinone [endoplasmic reticulum] + GSH [endoplasmic reticulum]
   Genes: GSTA2

1137. (No2)
   2.0276e-07 prot_Q9H4Y5 [cytosol] + pmet_HMR_2097 [endoplasmic reticulum] => 4-hydroxy-17beta-estradiol-2-S-glutathione [endoplasmic reticulum]
   Genes: GSTO2

1138. (No3)
   2.0276e-07 prot_P09211 [cytosol] + pmet_HMR_2097 [endoplasmic reticulum] => 4-hydroxy-17beta-estradiol-2-S-glutathione [endoplasmic reticulum]
   Genes: GSTP1

1139. (No4)
   2.0276e-07 prot_Q99735 [cytosol] + pmet_HMR_2097 [endoplasmic reticulum] => 4-hydroxy-17beta-estradiol-2-S-glutathione [endoplasmic reticulum]
   Genes: MGST2

1140. (No5)
   2.0276e-07 prot_O43708 [cytosol] + pmet_HMR_2097 [endoplasmic reticulum] => 4-hydroxy-17beta-estradiol-2-S-glutathione [endoplasmic reticulum]
   Genes: GSTZ1

1141. (No6)
   2.0276e-07 prot_P0CG30 [cytosol] + pmet_HMR_2097 [endoplasmic reticulum] => 4-hydroxy-17beta-estradiol-2-S-glutathione [endoplasmic reticulum]
   Genes: GSTT2B

1142. (No7)
   2.0276e-07 prot_P09488 [cytosol] + pmet_HMR_2097 [endoplasmic reticulum] => 4-hydroxy-17beta-estradiol-2-S-glutathione [endoplasmic reticulum]
   Genes: GSTM1

1143. (No8)
   2.0276e-07 prot_P46439 [cytosol] + pmet_HMR_2097 [endoplasmic reticulum] => 4-hydroxy-17beta-estradiol-2-S-glutathione [endoplasmic reticulum]
   Genes: GSTM5

1144. (No9)
   2.0276e-07 prot_P21266 [cytosol] + pmet_HMR_2097 [endoplasmic reticulum] => 4-hydroxy-17beta-estradiol-2-S-glutathione [endoplasmic reticulum]
   Genes: GSTM3

1145. (No10)
   2.0276e-07 prot_O14880 [cytosol] + pmet_HMR_2097 [endoplasmic reticulum] => 4-hydroxy-17beta-estradiol-2-S-glutathione [endoplasmic reticulum]
   Genes: MGST3

1146. (No11)
   2.0276e-07 prot_P78417 [cytosol] + pmet_HMR_2097 [endoplasmic reticulum] => 4-hydroxy-17beta-estradiol-2-S-glutathione [endoplasmic reticulum]
   Genes: GSTO1

1147. (No12)
   2.0276e-07 prot_O60760 [cytosol] + pmet_HMR_2097 [endoplasmic reticulum] => 4-hydroxy-17beta-estradiol-2-S-glutathione [endoplasmic reticulum]
   Genes: HPGDS

1148. (No13)
   2.0276e-07 prot_Q03013 [cytosol] + pmet_HMR_2097 [endoplasmic reticulum] => 4-hydroxy-17beta-estradiol-2-S-glutathione [endoplasmic reticulum]
   Genes: GSTM4

1149. (No14)
   2.0276e-07 prot_O15217 [cytosol] + pmet_HMR_2097 [endoplasmic reticulum] => 4-hydroxy-17beta-estradiol-2-S-glutathione [endoplasmic reticulum]
   Genes: GSTA4

1150. (No15)
   2.0276e-07 prot_Q16772 [cytosol] + pmet_HMR_2097 [endoplasmic reticulum] => 4-hydroxy-17beta-estradiol-2-S-glutathione [endoplasmic reticulum]
   Genes: GSTA3

1151. (No16)
   2.0276e-07 prot_Q7RTV2 [cytosol] + pmet_HMR_2097 [endoplasmic reticulum] => 4-hydroxy-17beta-estradiol-2-S-glutathione [endoplasmic reticulum]
   Genes: GSTA5

1152. (No17)
   2.0276e-07 prot_Q9Y2Q3 [cytosol] + pmet_HMR_2097 [endoplasmic reticulum] => 4-hydroxy-17beta-estradiol-2-S-glutathione [endoplasmic reticulum]
   Genes: GSTK1

1153. (No18)
   2.0276e-07 prot_P28161 [cytosol] + pmet_HMR_2097 [endoplasmic reticulum] => 4-hydroxy-17beta-estradiol-2-S-glutathione [endoplasmic reticulum]
   Genes: GSTM2

1154. (No19)
   2.0276e-07 prot_P08263 [cytosol] + pmet_HMR_2097 [endoplasmic reticulum] => 4-hydroxy-17beta-estradiol-2-S-glutathione [endoplasmic reticulum]
   Genes: GSTA1

1155. (No20)
   2.0276e-07 prot_P09210 [cytosol] + pmet_HMR_2097 [endoplasmic reticulum] => 4-hydroxy-17beta-estradiol-2-S-glutathione [endoplasmic reticulum]
   Genes: GSTA2

1156. (No2)
   2.8935e-08 prot_Q9H4Y5 [cytosol] + pmet_HMR_2074 [endoplasmic reticulum] => estrone-2,3-quinone [endoplasmic reticulum] + GSH [endoplasmic reticulum]
   Genes: GSTO2

1157. (No3)
   2.8935e-08 prot_P09211 [cytosol] + pmet_HMR_2074 [endoplasmic reticulum] => estrone-2,3-quinone [endoplasmic reticulum] + GSH [endoplasmic reticulum]
   Genes: GSTP1

1158. (No4)
   2.8935e-08 prot_Q99735 [cytosol] + pmet_HMR_2074 [endoplasmic reticulum] => estrone-2,3-quinone [endoplasmic reticulum] + GSH [endoplasmic reticulum]
   Genes: MGST2

1159. (No5)
   2.8935e-08 prot_O43708 [cytosol] + pmet_HMR_2074 [endoplasmic reticulum] => estrone-2,3-quinone [endoplasmic reticulum] + GSH [endoplasmic reticulum]
   Genes: GSTZ1

1160. (No6)
   2.8935e-08 prot_P0CG30 [cytosol] + pmet_HMR_2074 [endoplasmic reticulum] => estrone-2,3-quinone [endoplasmic reticulum] + GSH [endoplasmic reticulum]
   Genes: GSTT2B

1161. (No7)
   2.8935e-08 prot_P09488 [cytosol] + pmet_HMR_2074 [endoplasmic reticulum] => estrone-2,3-quinone [endoplasmic reticulum] + GSH [endoplasmic reticulum]
   Genes: GSTM1

1162. (No8)
   2.8935e-08 prot_P46439 [cytosol] + pmet_HMR_2074 [endoplasmic reticulum] => estrone-2,3-quinone [endoplasmic reticulum] + GSH [endoplasmic reticulum]
   Genes: GSTM5

1163. (No9)
   2.8935e-08 prot_P21266 [cytosol] + pmet_HMR_2074 [endoplasmic reticulum] => estrone-2,3-quinone [endoplasmic reticulum] + GSH [endoplasmic reticulum]
   Genes: GSTM3

1164. (No10)
   2.8935e-08 prot_O14880 [cytosol] + pmet_HMR_2074 [endoplasmic reticulum] => estrone-2,3-quinone [endoplasmic reticulum] + GSH [endoplasmic reticulum]
   Genes: MGST3

1165. (No11)
   2.8935e-08 prot_P78417 [cytosol] + pmet_HMR_2074 [endoplasmic reticulum] => estrone-2,3-quinone [endoplasmic reticulum] + GSH [endoplasmic reticulum]
   Genes: GSTO1

1166. (No12)
   2.8935e-08 prot_O60760 [cytosol] + pmet_HMR_2074 [endoplasmic reticulum] => estrone-2,3-quinone [endoplasmic reticulum] + GSH [endoplasmic reticulum]
   Genes: HPGDS

1167. (No13)
   2.8935e-08 prot_Q03013 [cytosol] + pmet_HMR_2074 [endoplasmic reticulum] => estrone-2,3-quinone [endoplasmic reticulum] + GSH [endoplasmic reticulum]
   Genes: GSTM4

1168. (No14)
   2.8935e-08 prot_O15217 [cytosol] + pmet_HMR_2074 [endoplasmic reticulum] => estrone-2,3-quinone [endoplasmic reticulum] + GSH [endoplasmic reticulum]
   Genes: GSTA4

1169. (No15)
   2.8935e-08 prot_Q16772 [cytosol] + pmet_HMR_2074 [endoplasmic reticulum] => estrone-2,3-quinone [endoplasmic reticulum] + GSH [endoplasmic reticulum]
   Genes: GSTA3

1170. (No16)
   2.8935e-08 prot_Q7RTV2 [cytosol] + pmet_HMR_2074 [endoplasmic reticulum] => estrone-2,3-quinone [endoplasmic reticulum] + GSH [endoplasmic reticulum]
   Genes: GSTA5

1171. (No17)
   2.8935e-08 prot_Q9Y2Q3 [cytosol] + pmet_HMR_2074 [endoplasmic reticulum] => estrone-2,3-quinone [endoplasmic reticulum] + GSH [endoplasmic reticulum]
   Genes: GSTK1

1172. (No18)
   2.8935e-08 prot_P28161 [cytosol] + pmet_HMR_2074 [endoplasmic reticulum] => estrone-2,3-quinone [endoplasmic reticulum] + GSH [endoplasmic reticulum]
   Genes: GSTM2

1173. (No19)
   2.8935e-08 prot_P08263 [cytosol] + pmet_HMR_2074 [endoplasmic reticulum] => estrone-2,3-quinone [endoplasmic reticulum] + GSH [endoplasmic reticulum]
   Genes: GSTA1

1174. (No20)
   2.8935e-08 prot_P09210 [cytosol] + pmet_HMR_2074 [endoplasmic reticulum] => estrone-2,3-quinone [endoplasmic reticulum] + GSH [endoplasmic reticulum]
   Genes: GSTA2

1175. (reversible) (No2)
   2.0276e-07 prot_Q9H4Y5 [cytosol] + pmet_HMR_2074_REV [endoplasmic reticulum] => 2-hydroxyestrone-4-S-glutathione [endoplasmic reticulum]
   Genes: GSTO2

1176. (reversible) (No3)
   2.0276e-07 prot_P09211 [cytosol] + pmet_HMR_2074_REV [endoplasmic reticulum] => 2-hydroxyestrone-4-S-glutathione [endoplasmic reticulum]
   Genes: GSTP1

1177. (reversible) (No4)
   2.0276e-07 prot_Q99735 [cytosol] + pmet_HMR_2074_REV [endoplasmic reticulum] => 2-hydroxyestrone-4-S-glutathione [endoplasmic reticulum]
   Genes: MGST2

1178. (reversible) (No5)
   2.0276e-07 prot_O43708 [cytosol] + pmet_HMR_2074_REV [endoplasmic reticulum] => 2-hydroxyestrone-4-S-glutathione [endoplasmic reticulum]
   Genes: GSTZ1

1179. (reversible) (No6)
   2.0276e-07 prot_P0CG30 [cytosol] + pmet_HMR_2074_REV [endoplasmic reticulum] => 2-hydroxyestrone-4-S-glutathione [endoplasmic reticulum]
   Genes: GSTT2B

1180. (reversible) (No7)
   2.0276e-07 prot_P09488 [cytosol] + pmet_HMR_2074_REV [endoplasmic reticulum] => 2-hydroxyestrone-4-S-glutathione [endoplasmic reticulum]
   Genes: GSTM1

1181. (reversible) (No8)
   2.0276e-07 prot_P46439 [cytosol] + pmet_HMR_2074_REV [endoplasmic reticulum] => 2-hydroxyestrone-4-S-glutathione [endoplasmic reticulum]
   Genes: GSTM5

1182. (reversible) (No9)
   2.0276e-07 prot_P21266 [cytosol] + pmet_HMR_2074_REV [endoplasmic reticulum] => 2-hydroxyestrone-4-S-glutathione [endoplasmic reticulum]
   Genes: GSTM3

1183. (reversible) (No10)
   2.0276e-07 prot_O14880 [cytosol] + pmet_HMR_2074_REV [endoplasmic reticulum] => 2-hydroxyestrone-4-S-glutathione [endoplasmic reticulum]
   Genes: MGST3

1184. (reversible) (No11)
   2.0276e-07 prot_P78417 [cytosol] + pmet_HMR_2074_REV [endoplasmic reticulum] => 2-hydroxyestrone-4-S-glutathione [endoplasmic reticulum]
   Genes: GSTO1

1185. (reversible) (No12)
   2.0276e-07 prot_O60760 [cytosol] + pmet_HMR_2074_REV [endoplasmic reticulum] => 2-hydroxyestrone-4-S-glutathione [endoplasmic reticulum]
   Genes: HPGDS

1186. (reversible) (No13)
   2.0276e-07 prot_Q03013 [cytosol] + pmet_HMR_2074_REV [endoplasmic reticulum] => 2-hydroxyestrone-4-S-glutathione [endoplasmic reticulum]
   Genes: GSTM4

1187. (reversible) (No14)
   2.0276e-07 prot_O15217 [cytosol] + pmet_HMR_2074_REV [endoplasmic reticulum] => 2-hydroxyestrone-4-S-glutathione [endoplasmic reticulum]
   Genes: GSTA4

1188. (reversible) (No15)
   2.0276e-07 prot_Q16772 [cytosol] + pmet_HMR_2074_REV [endoplasmic reticulum] => 2-hydroxyestrone-4-S-glutathione [endoplasmic reticulum]
   Genes: GSTA3

1189. (reversible) (No16)
   2.0276e-07 prot_Q7RTV2 [cytosol] + pmet_HMR_2074_REV [endoplasmic reticulum] => 2-hydroxyestrone-4-S-glutathione [endoplasmic reticulum]
   Genes: GSTA5

1190. (reversible) (No17)
   2.0276e-07 prot_Q9Y2Q3 [cytosol] + pmet_HMR_2074_REV [endoplasmic reticulum] => 2-hydroxyestrone-4-S-glutathione [endoplasmic reticulum]
   Genes: GSTK1

1191. (reversible) (No18)
   2.0276e-07 prot_P28161 [cytosol] + pmet_HMR_2074_REV [endoplasmic reticulum] => 2-hydroxyestrone-4-S-glutathione [endoplasmic reticulum]
   Genes: GSTM2

1192. (reversible) (No19)
   2.0276e-07 prot_P08263 [cytosol] + pmet_HMR_2074_REV [endoplasmic reticulum] => 2-hydroxyestrone-4-S-glutathione [endoplasmic reticulum]
   Genes: GSTA1

1193. (reversible) (No20)
   2.0276e-07 prot_P09210 [cytosol] + pmet_HMR_2074_REV [endoplasmic reticulum] => 2-hydroxyestrone-4-S-glutathione [endoplasmic reticulum]
   Genes: GSTA2

1194. (No2)
   2.8935e-08 prot_Q9H4Y5 [cytosol] + pmet_HMR_2070 [endoplasmic reticulum] => estrone-2,3-quinone [endoplasmic reticulum] + GSH [endoplasmic reticulum]
   Genes: GSTO2

1195. (No3)
   2.8935e-08 prot_P09211 [cytosol] + pmet_HMR_2070 [endoplasmic reticulum] => estrone-2,3-quinone [endoplasmic reticulum] + GSH [endoplasmic reticulum]
   Genes: GSTP1

1196. (No4)
   2.8935e-08 prot_Q99735 [cytosol] + pmet_HMR_2070 [endoplasmic reticulum] => estrone-2,3-quinone [endoplasmic reticulum] + GSH [endoplasmic reticulum]
   Genes: MGST2

1197. (No5)
   2.8935e-08 prot_O43708 [cytosol] + pmet_HMR_2070 [endoplasmic reticulum] => estrone-2,3-quinone [endoplasmic reticulum] + GSH [endoplasmic reticulum]
   Genes: GSTZ1

1198. (No6)
   2.8935e-08 prot_P0CG30 [cytosol] + pmet_HMR_2070 [endoplasmic reticulum] => estrone-2,3-quinone [endoplasmic reticulum] + GSH [endoplasmic reticulum]
   Genes: GSTT2B

1199. (No7)
   2.8935e-08 prot_P09488 [cytosol] + pmet_HMR_2070 [endoplasmic reticulum] => estrone-2,3-quinone [endoplasmic reticulum] + GSH [endoplasmic reticulum]
   Genes: GSTM1

1200. (No8)
   2.8935e-08 prot_P46439 [cytosol] + pmet_HMR_2070 [endoplasmic reticulum] => estrone-2,3-quinone [endoplasmic reticulum] + GSH [endoplasmic reticulum]
   Genes: GSTM5

1201. (No9)
   2.8935e-08 prot_P21266 [cytosol] + pmet_HMR_2070 [endoplasmic reticulum] => estrone-2,3-quinone [endoplasmic reticulum] + GSH [endoplasmic reticulum]
   Genes: GSTM3

1202. (No10)
   2.8935e-08 prot_O14880 [cytosol] + pmet_HMR_2070 [endoplasmic reticulum] => estrone-2,3-quinone [endoplasmic reticulum] + GSH [endoplasmic reticulum]
   Genes: MGST3

1203. (No11)
   2.8935e-08 prot_P78417 [cytosol] + pmet_HMR_2070 [endoplasmic reticulum] => estrone-2,3-quinone [endoplasmic reticulum] + GSH [endoplasmic reticulum]
   Genes: GSTO1

1204. (No12)
   2.8935e-08 prot_O60760 [cytosol] + pmet_HMR_2070 [endoplasmic reticulum] => estrone-2,3-quinone [endoplasmic reticulum] + GSH [endoplasmic reticulum]
   Genes: HPGDS

1205. (No13)
   2.8935e-08 prot_Q03013 [cytosol] + pmet_HMR_2070 [endoplasmic reticulum] => estrone-2,3-quinone [endoplasmic reticulum] + GSH [endoplasmic reticulum]
   Genes: GSTM4

1206. (No14)
   2.8935e-08 prot_O15217 [cytosol] + pmet_HMR_2070 [endoplasmic reticulum] => estrone-2,3-quinone [endoplasmic reticulum] + GSH [endoplasmic reticulum]
   Genes: GSTA4

1207. (No15)
   2.8935e-08 prot_Q16772 [cytosol] + pmet_HMR_2070 [endoplasmic reticulum] => estrone-2,3-quinone [endoplasmic reticulum] + GSH [endoplasmic reticulum]
   Genes: GSTA3

1208. (No16)
   2.8935e-08 prot_Q7RTV2 [cytosol] + pmet_HMR_2070 [endoplasmic reticulum] => estrone-2,3-quinone [endoplasmic reticulum] + GSH [endoplasmic reticulum]
   Genes: GSTA5

1209. (No17)
   2.8935e-08 prot_Q9Y2Q3 [cytosol] + pmet_HMR_2070 [endoplasmic reticulum] => estrone-2,3-quinone [endoplasmic reticulum] + GSH [endoplasmic reticulum]
   Genes: GSTK1

1210. (No18)
   2.8935e-08 prot_P28161 [cytosol] + pmet_HMR_2070 [endoplasmic reticulum] => estrone-2,3-quinone [endoplasmic reticulum] + GSH [endoplasmic reticulum]
   Genes: GSTM2

1211. (No19)
   2.8935e-08 prot_P08263 [cytosol] + pmet_HMR_2070 [endoplasmic reticulum] => estrone-2,3-quinone [endoplasmic reticulum] + GSH [endoplasmic reticulum]
   Genes: GSTA1

1212. (No20)
   2.8935e-08 prot_P09210 [cytosol] + pmet_HMR_2070 [endoplasmic reticulum] => estrone-2,3-quinone [endoplasmic reticulum] + GSH [endoplasmic reticulum]
   Genes: GSTA2

1213. (arm)
   2-hydroxyestrone-1-S-glutathione => pmet_HMR_2071  (peroxisome)
   Genes: MGST1 or GSTO2 or GSTP1 or MGST2 or GSTT2 or GSTZ1 or GSTT2B or GSTM1 or GSTM5 or GSTM3 or MGST3 or GSTO1 or HPGDS or GSTM4 or GSTA4 or GSTA3 or GSTA5 or GSTK1 or GSTM2 or GSTA1 or GSTA2

1214. (No1)
   2.8935e-08 prot_P10620 [cytosol] + pmet_HMR_2071 [peroxisome] => estrone-2,3-quinone [peroxisome] + GSH [peroxisome]
   Genes: MGST1

1215. (reversible) (arm)
   estrone-2,3-quinone + GSH => pmet_HMR_2071_REV  (peroxisome)
   Genes: MGST1 or GSTO2 or GSTP1 or MGST2 or GSTT2 or GSTZ1 or GSTT2B or GSTM1 or GSTM5 or GSTM3 or MGST3 or GSTO1 or HPGDS or GSTM4 or GSTA4 or GSTA3 or GSTA5 or GSTK1 or GSTM2 or GSTA1 or GSTA2

1216. (reversible) (No1)
   2.0276e-07 prot_P10620 [cytosol] + pmet_HMR_2071_REV [peroxisome] => 2-hydroxyestrone-1-S-glutathione [peroxisome]
   Genes: MGST1

1217. (reversible) (No2)
   2.0276e-07 prot_Q9H4Y5 [cytosol] + pmet_HMR_2071_REV [peroxisome] => 2-hydroxyestrone-1-S-glutathione [peroxisome]
   Genes: GSTO2

1218. (reversible) (No3)
   2.0276e-07 prot_P09211 [cytosol] + pmet_HMR_2071_REV [peroxisome] => 2-hydroxyestrone-1-S-glutathione [peroxisome]
   Genes: GSTP1

1219. (reversible) (No4)
   2.0276e-07 prot_Q99735 [cytosol] + pmet_HMR_2071_REV [peroxisome] => 2-hydroxyestrone-1-S-glutathione [peroxisome]
   Genes: MGST2

1220. (reversible) (No5)
   2.0276e-07 prot_O43708 [cytosol] + pmet_HMR_2071_REV [peroxisome] => 2-hydroxyestrone-1-S-glutathione [peroxisome]
   Genes: GSTZ1

1221. (reversible) (No6)
   2.0276e-07 prot_P0CG30 [cytosol] + pmet_HMR_2071_REV [peroxisome] => 2-hydroxyestrone-1-S-glutathione [peroxisome]
   Genes: GSTT2B

1222. (reversible) (No7)
   2.0276e-07 prot_P09488 [cytosol] + pmet_HMR_2071_REV [peroxisome] => 2-hydroxyestrone-1-S-glutathione [peroxisome]
   Genes: GSTM1

1223. (reversible) (No8)
   2.0276e-07 prot_P46439 [cytosol] + pmet_HMR_2071_REV [peroxisome] => 2-hydroxyestrone-1-S-glutathione [peroxisome]
   Genes: GSTM5

1224. (reversible) (No9)
   2.0276e-07 prot_P21266 [cytosol] + pmet_HMR_2071_REV [peroxisome] => 2-hydroxyestrone-1-S-glutathione [peroxisome]
   Genes: GSTM3

1225. (reversible) (No10)
   2.0276e-07 prot_O14880 [cytosol] + pmet_HMR_2071_REV [peroxisome] => 2-hydroxyestrone-1-S-glutathione [peroxisome]
   Genes: MGST3

1226. (reversible) (No11)
   2.0276e-07 prot_P78417 [cytosol] + pmet_HMR_2071_REV [peroxisome] => 2-hydroxyestrone-1-S-glutathione [peroxisome]
   Genes: GSTO1

1227. (reversible) (No12)
   2.0276e-07 prot_O60760 [cytosol] + pmet_HMR_2071_REV [peroxisome] => 2-hydroxyestrone-1-S-glutathione [peroxisome]
   Genes: HPGDS

1228. (reversible) (No13)
   2.0276e-07 prot_Q03013 [cytosol] + pmet_HMR_2071_REV [peroxisome] => 2-hydroxyestrone-1-S-glutathione [peroxisome]
   Genes: GSTM4

1229. (reversible) (No14)
   2.0276e-07 prot_O15217 [cytosol] + pmet_HMR_2071_REV [peroxisome] => 2-hydroxyestrone-1-S-glutathione [peroxisome]
   Genes: GSTA4

1230. (reversible) (No15)
   2.0276e-07 prot_Q16772 [cytosol] + pmet_HMR_2071_REV [peroxisome] => 2-hydroxyestrone-1-S-glutathione [peroxisome]
   Genes: GSTA3

1231. (reversible) (No16)
   2.0276e-07 prot_Q7RTV2 [cytosol] + pmet_HMR_2071_REV [peroxisome] => 2-hydroxyestrone-1-S-glutathione [peroxisome]
   Genes: GSTA5

1232. (reversible) (No17)
   2.0276e-07 prot_Q9Y2Q3 [cytosol] + pmet_HMR_2071_REV [peroxisome] => 2-hydroxyestrone-1-S-glutathione [peroxisome]
   Genes: GSTK1

1233. (reversible) (No18)
   2.0276e-07 prot_P28161 [cytosol] + pmet_HMR_2071_REV [peroxisome] => 2-hydroxyestrone-1-S-glutathione [peroxisome]
   Genes: GSTM2

1234. (reversible) (No19)
   2.0276e-07 prot_P08263 [cytosol] + pmet_HMR_2071_REV [peroxisome] => 2-hydroxyestrone-1-S-glutathione [peroxisome]
   Genes: GSTA1

1235. (reversible) (No20)
   2.0276e-07 prot_P09210 [cytosol] + pmet_HMR_2071_REV [peroxisome] => 2-hydroxyestrone-1-S-glutathione [peroxisome]
   Genes: GSTA2

1236. (reversible) (arm)
   estrone-2,3-quinone + GSH => pmet_HMR_2075_REV  (peroxisome)
   Genes: MGST1 or GSTO2 or GSTP1 or MGST2 or GSTT2 or GSTZ1 or GSTT2B or GSTM1 or GSTM5 or GSTM3 or MGST3 or GSTO1 or HPGDS or GSTM4 or GSTA4 or GSTA3 or GSTA5 or GSTK1 or GSTM2 or GSTA1 or GSTA2

1237. (reversible) (No1)
   2.0276e-07 prot_P10620 [cytosol] + pmet_HMR_2075_REV [peroxisome] => 2-hydroxyestrone-4-S-glutathione [peroxisome]
   Genes: MGST1

1238. (arm)
   2-hydroxyestrone-4-S-glutathione => pmet_HMR_2075  (peroxisome)
   Genes: MGST1 or GSTO2 or GSTP1 or MGST2 or GSTT2 or GSTZ1 or GSTT2B or GSTM1 or GSTM5 or GSTM3 or MGST3 or GSTO1 or HPGDS or GSTM4 or GSTA4 or GSTA3 or GSTA5 or GSTK1 or GSTM2 or GSTA1 or GSTA2

1239. (No1)
   2.8935e-08 prot_P10620 [cytosol] + pmet_HMR_2075 [peroxisome] => estrone-2,3-quinone [peroxisome] + GSH [peroxisome]
   Genes: MGST1

1240. (arm)
   17beta-estradiol-3,4-quinone + GSH => pmet_HMR_2098  (peroxisome)
   Genes: MGST1 or GSTO2 or GSTP1 or MGST2 or GSTT2 or GSTZ1 or GSTT2B or GSTM1 or GSTM5 or GSTM3 or MGST3 or GSTO1 or HPGDS or GSTM4 or GSTA4 or GSTA3 or GSTA5 or GSTK1 or GSTM2 or GSTA1 or GSTA2

1241. (No1)
   2.0276e-07 prot_P10620 [cytosol] + pmet_HMR_2098 [peroxisome] => 4-hydroxy-17beta-estradiol-2-S-glutathione [peroxisome]
   Genes: MGST1

1242. (reversible) (arm)
   4-hydroxy-17beta-estradiol-2-S-glutathione => pmet_HMR_2098_REV  (peroxisome)
   Genes: MGST1 or GSTO2 or GSTP1 or MGST2 or GSTT2 or GSTZ1 or GSTT2B or GSTM1 or GSTM5 or GSTM3 or MGST3 or GSTO1 or HPGDS or GSTM4 or GSTA4 or GSTA3 or GSTA5 or GSTK1 or GSTM2 or GSTA1 or GSTA2

1243. (reversible) (No1)
   2.8935e-08 prot_P10620 [cytosol] + pmet_HMR_2098_REV [peroxisome] => 17beta-estradiol-3,4-quinone [peroxisome] + GSH [peroxisome]
   Genes: MGST1

1244. (arm)
   17beta-estradiol-2,3-quinone + GSH => pmet_HMR_2109  (peroxisome)
   Genes: MGST1 or GSTO2 or GSTP1 or MGST2 or GSTT2 or GSTZ1 or GSTT2B or GSTM1 or GSTM5 or GSTM3 or MGST3 or GSTO1 or HPGDS or GSTM4 or GSTA4 or GSTA3 or GSTA5 or GSTK1 or GSTM2 or GSTA1 or GSTA2

1245. (No1)
   2.0276e-07 prot_P10620 [cytosol] + pmet_HMR_2109 [peroxisome] => 2-hydroxy-17beta-estradiol-4-S-glutathione [peroxisome]
   Genes: MGST1

1246. (reversible) (arm)
   2-hydroxy-17beta-estradiol-4-S-glutathione => pmet_HMR_2109_REV  (peroxisome)
   Genes: MGST1 or GSTO2 or GSTP1 or MGST2 or GSTT2 or GSTZ1 or GSTT2B or GSTM1 or GSTM5 or GSTM3 or MGST3 or GSTO1 or HPGDS or GSTM4 or GSTA4 or GSTA3 or GSTA5 or GSTK1 or GSTM2 or GSTA1 or GSTA2

1247. (reversible) (No1)
   2.8935e-08 prot_P10620 [cytosol] + pmet_HMR_2109_REV [peroxisome] => 17beta-estradiol-2,3-quinone [peroxisome] + GSH [peroxisome]
   Genes: MGST1

1248. (arm)
   17beta-estradiol-2,3-quinone + GSH => pmet_HMR_2113  (peroxisome)
   Genes: MGST1 or GSTO2 or GSTP1 or MGST2 or GSTT2 or GSTZ1 or GSTT2B or GSTM1 or GSTM5 or GSTM3 or MGST3 or GSTO1 or HPGDS or GSTM4 or GSTA4 or GSTA3 or GSTA5 or GSTK1 or GSTM2 or GSTA1 or GSTA2

1249. (No1)
   2.0276e-07 prot_P10620 [cytosol] + pmet_HMR_2113 [peroxisome] => 2-hydroxy-17beta-estradiol-1-S-glutathione [peroxisome]
   Genes: MGST1

1250. (reversible) (arm)
   2-hydroxy-17beta-estradiol-1-S-glutathione => pmet_HMR_2113_REV  (peroxisome)
   Genes: MGST1 or GSTO2 or GSTP1 or MGST2 or GSTT2 or GSTZ1 or GSTT2B or GSTM1 or GSTM5 or GSTM3 or MGST3 or GSTO1 or HPGDS or GSTM4 or GSTA4 or GSTA3 or GSTA5 or GSTK1 or GSTM2 or GSTA1 or GSTA2

1251. (reversible) (No1)
   2.8935e-08 prot_P10620 [cytosol] + pmet_HMR_2113_REV [peroxisome] => 17beta-estradiol-2,3-quinone [peroxisome] + GSH [peroxisome]
   Genes: MGST1

1252. (reversible) (arm)
   estrone-3,4-quinone + GSH => pmet_HMR_2086_REV  (peroxisome)
   Genes: MGST1 or GSTO2 or GSTP1 or MGST2 or GSTT2 or GSTZ1 or GSTT2B or GSTM1 or GSTM5 or GSTM3 or MGST3 or GSTO1 or HPGDS or GSTM4 or GSTA4 or GSTA3 or GSTA5 or GSTK1 or GSTM2 or GSTA1 or GSTA2

1253. (reversible) (No1)
   2.0276e-07 prot_P10620 [cytosol] + pmet_HMR_2086_REV [peroxisome] => 4-hydroxyestrone-2-S-glutathione [peroxisome]
   Genes: MGST1

1254. (arm)
   4-hydroxyestrone-2-S-glutathione => pmet_HMR_2086  (peroxisome)
   Genes: MGST1 or GSTO2 or GSTP1 or MGST2 or GSTT2 or GSTZ1 or GSTT2B or GSTM1 or GSTM5 or GSTM3 or MGST3 or GSTO1 or HPGDS or GSTM4 or GSTA4 or GSTA3 or GSTA5 or GSTK1 or GSTM2 or GSTA1 or GSTA2

1255. (No1)
   2.8935e-08 prot_P10620 [cytosol] + pmet_HMR_2086 [peroxisome] => estrone-3,4-quinone [peroxisome] + GSH [peroxisome]
   Genes: MGST1

1256. (No2)
   2.8935e-08 prot_Q9H4Y5 [cytosol] + pmet_HMR_2086 [peroxisome] => estrone-3,4-quinone [peroxisome] + GSH [peroxisome]
   Genes: GSTO2

1257. (No3)
   2.8935e-08 prot_P09211 [cytosol] + pmet_HMR_2086 [peroxisome] => estrone-3,4-quinone [peroxisome] + GSH [peroxisome]
   Genes: GSTP1

1258. (No4)
   2.8935e-08 prot_Q99735 [cytosol] + pmet_HMR_2086 [peroxisome] => estrone-3,4-quinone [peroxisome] + GSH [peroxisome]
   Genes: MGST2

1259. (No5)
   2.8935e-08 prot_O43708 [cytosol] + pmet_HMR_2086 [peroxisome] => estrone-3,4-quinone [peroxisome] + GSH [peroxisome]
   Genes: GSTZ1

1260. (No6)
   2.8935e-08 prot_P0CG30 [cytosol] + pmet_HMR_2086 [peroxisome] => estrone-3,4-quinone [peroxisome] + GSH [peroxisome]
   Genes: GSTT2B

1261. (No7)
   2.8935e-08 prot_P09488 [cytosol] + pmet_HMR_2086 [peroxisome] => estrone-3,4-quinone [peroxisome] + GSH [peroxisome]
   Genes: GSTM1

1262. (No8)
   2.8935e-08 prot_P46439 [cytosol] + pmet_HMR_2086 [peroxisome] => estrone-3,4-quinone [peroxisome] + GSH [peroxisome]
   Genes: GSTM5

1263. (No9)
   2.8935e-08 prot_P21266 [cytosol] + pmet_HMR_2086 [peroxisome] => estrone-3,4-quinone [peroxisome] + GSH [peroxisome]
   Genes: GSTM3

1264. (No10)
   2.8935e-08 prot_O14880 [cytosol] + pmet_HMR_2086 [peroxisome] => estrone-3,4-quinone [peroxisome] + GSH [peroxisome]
   Genes: MGST3

1265. (No11)
   2.8935e-08 prot_P78417 [cytosol] + pmet_HMR_2086 [peroxisome] => estrone-3,4-quinone [peroxisome] + GSH [peroxisome]
   Genes: GSTO1

1266. (No12)
   2.8935e-08 prot_O60760 [cytosol] + pmet_HMR_2086 [peroxisome] => estrone-3,4-quinone [peroxisome] + GSH [peroxisome]
   Genes: HPGDS

1267. (No13)
   2.8935e-08 prot_Q03013 [cytosol] + pmet_HMR_2086 [peroxisome] => estrone-3,4-quinone [peroxisome] + GSH [peroxisome]
   Genes: GSTM4

1268. (No14)
   2.8935e-08 prot_O15217 [cytosol] + pmet_HMR_2086 [peroxisome] => estrone-3,4-quinone [peroxisome] + GSH [peroxisome]
   Genes: GSTA4

1269. (No15)
   2.8935e-08 prot_Q16772 [cytosol] + pmet_HMR_2086 [peroxisome] => estrone-3,4-quinone [peroxisome] + GSH [peroxisome]
   Genes: GSTA3

1270. (No16)
   2.8935e-08 prot_Q7RTV2 [cytosol] + pmet_HMR_2086 [peroxisome] => estrone-3,4-quinone [peroxisome] + GSH [peroxisome]
   Genes: GSTA5

1271. (No17)
   2.8935e-08 prot_Q9Y2Q3 [cytosol] + pmet_HMR_2086 [peroxisome] => estrone-3,4-quinone [peroxisome] + GSH [peroxisome]
   Genes: GSTK1

1272. (No18)
   2.8935e-08 prot_P28161 [cytosol] + pmet_HMR_2086 [peroxisome] => estrone-3,4-quinone [peroxisome] + GSH [peroxisome]
   Genes: GSTM2

1273. (No19)
   2.8935e-08 prot_P08263 [cytosol] + pmet_HMR_2086 [peroxisome] => estrone-3,4-quinone [peroxisome] + GSH [peroxisome]
   Genes: GSTA1

1274. (No20)
   2.8935e-08 prot_P09210 [cytosol] + pmet_HMR_2086 [peroxisome] => estrone-3,4-quinone [peroxisome] + GSH [peroxisome]
   Genes: GSTA2

1275. (reversible) (No2)
   2.0276e-07 prot_Q9H4Y5 [cytosol] + pmet_HMR_2086_REV [peroxisome] => 4-hydroxyestrone-2-S-glutathione [peroxisome]
   Genes: GSTO2

1276. (reversible) (No3)
   2.0276e-07 prot_P09211 [cytosol] + pmet_HMR_2086_REV [peroxisome] => 4-hydroxyestrone-2-S-glutathione [peroxisome]
   Genes: GSTP1

1277. (reversible) (No4)
   2.0276e-07 prot_Q99735 [cytosol] + pmet_HMR_2086_REV [peroxisome] => 4-hydroxyestrone-2-S-glutathione [peroxisome]
   Genes: MGST2

1278. (reversible) (No5)
   2.0276e-07 prot_O43708 [cytosol] + pmet_HMR_2086_REV [peroxisome] => 4-hydroxyestrone-2-S-glutathione [peroxisome]
   Genes: GSTZ1

1279. (reversible) (No6)
   2.0276e-07 prot_P0CG30 [cytosol] + pmet_HMR_2086_REV [peroxisome] => 4-hydroxyestrone-2-S-glutathione [peroxisome]
   Genes: GSTT2B

Subsystem: Estrogen metabolism